Cysteine and methionine metabolism - Aerococcus urinaeequi
KEGG pathway aui00270
Organism: Aerococcus urinaeequi (Prokaryotes > Bacteria > Bacilli > Aerococcus)
Projected from a reference pathway through KEGG orthologs, so not all of it need apply to this organism.
Class: Metabolism > Amino acid metabolism

Methionine biosynthesis, aspartate => homoserine => methionine (module M00017, complete in this genome):
(1) L-Aspartate => 4-Phospho-L-aspartate. ATP + L-Aspartate <=> ADP + 4-Phospho-L-aspartate (R00480, EC 2.7.2.4). Catalysed by aspartate kinase: APT62_04510.
(2) 4-Phospho-L-aspartate => L-Aspartate 4-semialdehyde. L-Aspartate 4-semialdehyde + Orthophosphate + NADP+ <=> 4-Phospho-L-aspartate + NADPH + H+ (R02291, EC 1.2.1.11). Catalysed by aspartate-semialdehyde dehydrogenase: APT62_02815.
(3) L-Aspartate 4-semialdehyde <=> L-Homoserine. L-Homoserine + NAD+ <=> L-Aspartate 4-semialdehyde + NADH + H+ (R01773, EC 1.1.1.3). Catalysed by homoserine dehydrogenase: APT62_06790. Alternatively: L-Homoserine + NADP+ <=> L-Aspartate 4-semialdehyde + NADPH + H+ (R01775, EC 1.1.1.3). Catalysed by homoserine dehydrogenase: APT62_06790.
(4) L-Homoserine <=> O-Succinyl-L-homoserine. Succinyl-CoA + L-Homoserine <=> CoA + O-Succinyl-L-homoserine (R01777, EC 2.3.1.46). Catalysed by homoserine O-succinyltransferase/O-acetyltransferase: APT62_06865.
(5) O-Succinyl-L-homoserine => L-Cystathionine. O-Succinyl-L-homoserine + L-Cysteine <=> L-Cystathionine + Succinate (R03260, EC 2.5.1.48). Catalysed by cystathionine gamma-synthase: APT62_00345.
(6) From the product of step 3: L-Homoserine => O-Phospho-L-homoserine. ATP + L-Homoserine <=> ADP + O-Phospho-L-homoserine (R01771, EC 2.7.1.39). Catalysed by homoserine kinase: APT62_06785.
(7) O-Phospho-L-homoserine => L-Cystathionine. Reaction R13363. No gene is listed for this step.
(8) L-Cystathionine => L-Homocysteine. L-Cystathionine + H2O <=> L-Homocysteine + Ammonia + Pyruvate (R01286, EC 4.4.1.13). Catalysed by cysteine-S-conjugate beta-lyase: APT62_09335.
(9) L-Homocysteine => L-Methionine. 5-Methyltetrahydropteroyltri-L-glutamate + L-Homocysteine <=> Tetrahydropteroyltri-L-glutamate + L-Methionine (R04405, EC 2.1.1.14). Catalysed by 5-methyltetrahydropteroyltriglutamate--homocysteine methyltransferase: APT62_06555.

Cysteine biosynthesis, serine => cysteine (module M00021, complete in this genome):
(1) L-Serine <=> O-Acetyl-L-serine. L-Serine + Acetyl-CoA <=> O-Acetyl-L-serine + CoA (R00586, EC 2.3.1.30). Catalysed by serine O-acetyltransferase: APT62_03080, APT62_08610.
(2) O-Acetyl-L-serine + Hydrogen sulfide => L-Cysteine. O-Acetyl-L-serine + Hydrogen sulfide <=> L-Cysteine + Acetate (R00897, EC 2.5.1.47). Catalysed by cysteine synthase: APT62_08345, APT62_08615.

Cysteine biosynthesis, methionine => cysteine (module M00609, partly present):
(1) L-Methionine => S-Adenosyl-L-methionine. Orthophosphate + Diphosphate + S-Adenosyl-L-methionine <=> ATP + L-Methionine + H2O (R00177, EC 2.5.1.6). Catalysed by S-adenosylmethionine synthetase: APT62_08880.
(2) S-Adenosyl-L-methionine => S-Adenosyl-L-homocysteine. Reaction R10404. No gene is listed for this step.
(3) S-Adenosyl-L-homocysteine => S-Ribosyl-L-homocysteine. S-Adenosyl-L-homocysteine + H2O <=> S-Ribosyl-L-homocysteine + Adenine (R00194, EC 3.2.2.9). Catalysed by adenosylhomocysteine nucleosidase: APT62_06615, APT62_08690.
(4) S-Ribosyl-L-homocysteine => L-Homocysteine. S-Ribosyl-L-homocysteine <=> (S)-4,5-Dihydroxypentane-2,3-dione + L-Homocysteine (R01291, EC 4.4.1.21). Catalysed by S-ribosylhomocysteine lyase: APT62_01500, APT62_08705.
(5) L-Homocysteine => L-Cystathionine. Reaction R10305. No gene is listed for this step.
(6) L-Cystathionine <=> L-Cysteine. Reaction R01001. No gene is listed for this step.

Further reactions:
  5'-Methylthioadenosine => 5-Methylthio-D-ribose. 5'-Methylthioadenosine + H2O <=> Adenine + 5-Methylthio-D-ribose (R01401, EC 3.2.2.9). Catalysed by adenosylhomocysteine nucleosidase: APT62_06615, APT62_08690.
  5'-Methylthioadenosine => S-Methyl-5-thio-D-ribose 1-phosphate. 5'-Methylthioadenosine + Orthophosphate <=> Adenine + S-Methyl-5-thio-D-ribose 1-phosphate (R01402, EC 2.4.2.28). Catalysed by purine-nucleoside/S-methyl-5'-thioadenosine phosphorylase / adenosine deaminase: APT62_09240.
  4-Methylthio-2-oxobutanoic acid <=> L-Methionine. L-Glutamine + 4-Methylthio-2-oxobutanoic acid <=> 2-Oxoglutaramate + L-Methionine (R12507, EC 2.6.1.117). Catalysed by L-glutamine---4-(methylsulfanyl)-2-oxobutanoate aminotransferase: APT62_00535.
  S-Adenosyl-L-methionine => S-Adenosyl-L-homocysteine. S-Adenosyl-L-methionine + DNA cytosine <=> S-Adenosyl-L-homocysteine + 5-Methylcytosine in DNA (R04858, EC 2.1.1.37). Catalysed by DNA (cytosine-5)-methyltransferase 1: APT62_09095.
  Methanethiol => L-Methionine. O-Acetyl-L-homoserine + Methanethiol <=> L-Methionine + Acetate (R00651, EC 2.5.1.49). Catalysed by O-acetylhomoserine (thiol)-lyase: APT62_01565.
  L-Homocysteine => L-Methionine. S-Methyl-L-methionine + L-Homocysteine <=> 2 L-Methionine (R11063, EC 2.1.1.10). Catalysed by homocysteine S-methyltransferase: APT62_01925.
  L-Homoserine => O-Acetyl-L-homoserine. Acetyl-CoA + L-Homoserine <=> CoA + O-Acetyl-L-homoserine (R01776, EC 2.3.1.31). Catalysed by homoserine O-succinyltransferase/O-acetyltransferase: APT62_06865.
  O-Acetyl-L-homoserine => L-Homocysteine. O-Acetyl-L-homoserine + Hydrogen sulfide <=> L-Homocysteine + Acetate (R01287, EC 2.5.1.49). Catalysed by O-acetylhomoserine (thiol)-lyase: APT62_01565.
  O-Acetyl-L-homoserine => L-Homocysteine. O-Acetyl-L-homoserine + Thiosulfate + Thioredoxin + H+ <=> L-Homocysteine + Sulfite + Thioredoxin disulfide + Acetate (R02026). Catalysed by cystathionine gamma-synthase: APT62_00345; O-acetylhomoserine (thiol)-lyase: APT62_01565.
  O-Acetyl-L-homoserine => L-Cystathionine. O-Acetyl-L-homoserine + L-Cysteine <=> L-Cystathionine + Acetate (R03217, EC 2.5.1.48). Catalysed by cystathionine gamma-synthase: APT62_00345.
  O-Succinyl-L-homoserine => 2-Oxobutanoate. O-Succinyl-L-homoserine + H2O <=> 2-Oxobutanoate + Succinate + Ammonia (R00999, EC 2.5.1.48). Catalysed by cystathionine gamma-synthase: APT62_00345.
  2-Oxobutanoate <=> (S)-2-Aminobutanoate. (S)-2-Aminobutanoate + 2-Oxoglutarate <=> 2-Oxobutanoate + L-Glutamate (R10991, EC 2.6.1.42). Catalysed by branched-chain amino acid aminotransferase: APT62_00035, APT62_04195, APT62_09400.
  O-Succinyl-L-homoserine => L-Homocysteine. O-Succinyl-L-homoserine + Hydrogen sulfide <=> L-Homocysteine + Succinate (R01288, EC 2.5.1.48). Catalysed by cystathionine gamma-synthase: APT62_00345.
  L-Cysteine <=> Pyruvate. L-Cysteine + H2O <=> Hydrogen sulfide + Pyruvate + Ammonia (R00782, EC 4.4.1.13). Catalysed by cysteine-S-conjugate beta-lyase: APT62_09335.
  Mercaptopyruvate => 3-Mercaptolactate. 3-Mercaptolactate + NAD+ <=> Mercaptopyruvate + NADH + H+ (R03104, EC 1.1.1.27). Catalysed by L-lactate dehydrogenase: APT62_00330, APT62_08400.
  L-Cystine => Thiocysteine. L-Cystine + H2O <=> Pyruvate + Ammonia + Thiocysteine (R02408, EC 4.4.1.13). Catalysed by cysteine-S-conjugate beta-lyase: APT62_09335.
  O-Phospho-L-serine <=> 3-Phosphonooxypyruvate. O-Phospho-L-serine + 2-Oxoglutarate <=> 3-Phosphonooxypyruvate + L-Glutamate (R04173, EC 2.6.1.52). Catalysed by phosphoserine aminotransferase: APT62_03260.
  3-Phosphonooxypyruvate <=> 3-Phospho-D-glycerate. 3-Phospho-D-glycerate + NAD+ <=> 3-Phosphonooxypyruvate + NADH + H+ (R01513, EC 1.1.1.95). Catalysed by D-3-phosphoglycerate dehydrogenase / 2-oxoglutarate reductase: APT62_03265.
  O-Phospho-L-serine => L-Cysteine. O-Phospho-L-serine + Hydrogen sulfide <=> L-Cysteine + Orthophosphate (R07274, EC 2.5.1.47). Catalysed by cysteine synthase: APT62_08345, APT62_08615.

Modules complete in this genome:
  Cysteine biosynthesis, serine => cysteine (M00021)
  Methionine biosynthesis, aspartate => homoserine => methionine (M00017)
